A KEGG organism pathway
Organism: Nocardioides dongxiaopingii (Prokaryotes > Bacteria > Actinomycetota > Nocardioides)
Derived from the reference map by orthology, which does not show that the pathway is active here.

Reactions
- D-Glucose 1-phosphate => dTDP-glucose. dTTP + D-Glucose 1-phosphate <=> Diphosphate + dTDP-glucose (R02328, EC 2.7.7.24). Catalysed by glucose-1-phosphate thymidylyltransferase: rfbA (FE634_18045).
- dTDP-glucose => dTDP-4-oxo-6-deoxy-D-glucose. dTDP-glucose <=> dTDP-4-oxo-6-deoxy-D-glucose + H2O (R06513, EC 4.2.1.46). Catalysed by dTDP-glucose 4,6-dehydratase: rfbB (FE634_18090).

Name of this pathway: Acarbose and validamycin biosynthesis - Nocardioides dongxiaopingii
KEGG pathway noo00525
Class: Metabolism > Biosynthesis of other secondary metabolites
